Regulon: LOC107804592 targets (part 1 of 2)
Species: Nicotiana tabacum
Database: PlantRegMap

Genes with the motif in their promoter (2888):
LOC107809460, LOC107787692, LOC107803839, LOC107809580, LOC107778734, LOC107780854, LOC107822762, LOC107790486, LOC107782779, LOC107758964, LOC107807788, LOC107775600, LOC107803762, LOC107779898, LOC107778501, LOC107797998, LOC107800743, LOC107808872, LOC107797989, LOC107824905, LOC107762273, LOC107808774, LOC107820834, LOC107819253, LOC107823071,
LOC107826845, LOC107805991, LOC107808815, LOC107774195, LOC107816202, LOC107791535, LOC107806853, LOC107815851, LOC107830422, LOC107766058, LOC107818684, LOC107809012, LOC107832511, LOC107821274, LOC107773457, LOC107765635, LOC107767910, LOC107832569, LOC107831111, LOC107808619, LOC107774496, LOC107779602, LOC107781594, LOC107824603, TRNAT-UGU,
LOC107788944, LOC107826407, LOC107761766, LOC107759312, LOC107758979, LOC107827865, LOC107800486, LOC107802029, LOC107768283, LOC107787762, LOC107766834, LOC107805880, LOC107775472, LOC107767549, LOC107778635, LOC107817083, LOC107789775, LOC107800056, LOC107775844, LOC107825427, LOC107799014, LOC107776306, LOC107820729, LOC107792173, LOC107800908,
LOC107802176, LOC107816160, LOC107808568, LOC107822029, LOC107782860, LOC107825445, LOC107760627, LOC107776860, LOC107796082, LOC107796186, LOC107801069, LOC107775489, LOC107760924, LOC107761647, LOC107771427, LOC107765637, LOC107770279, LOC107791903, LOC107809007, LOC107814867, LOC107819630, LOC107772150, LOC107768788, LOC107811690, LOC107785157,
LOC107774263, LOC107830528, LOC107798277, LOC107793369, LOC107817927, LOC107761093, LOC107764876, LOC107791447, LOC107776241, LOC107805411, LOC107808170, LOC107808762, LOC107799293, LOC107806757, LOC107822742, LOC107815786, LOC107793669, LOC107822049, LOC107782683, LOC107805346, LOC107828843, LOC107805362, LOC107800392, LOC107771678, LOC107770212,
LOC107783950, LOC107762102, LOC107829875, LOC107800498, LOC107796913, LOC107821501, LOC107824468, LOC107772102, LOC107775236, LOC107830420, LOC107804312, LOC107774811, LOC107769900, LOC107765207, LOC107802188, LOC107785507, LOC107769432, LOC107764983, LOC107806969, LOC107806810, LOC107814631, LOC107791838, LOC107783529, LOC107768091, LOC107813909,
LOC107794880, LOC107775617, LOC107826515, LOC107821648, LOC107765278, LOC107821841, LOC107826245, LOC107785351, LOC107829594, LOC107818198, LOC107771102, LOC107802563, LOC107765935, LOC107795460, LOC107815162, LOC107780767, LOC107816981, LOC107822976, LOC107783239, TRNAR-UCG, LOC107771741, LOC107778733, LOC107795918, LOC107815372, LOC107784057,
LOC107808696, LOC107773773, LOC107813164, LOC107794621, LOC107809888, LOC107772747, LOC107819514, LOC107803608, LOC107815928, LOC107777976, LOC107807090, LOC107761599, LOC107770919, LOC107781297, LOC107824938, LOC107763734, LOC107829094, LOC107831609, LOC107760322, LOC107811223, LOC107812144, LOC107766223, LOC107819072, LOC107825291, LOC107788697,
LOC107797289, LOC107814166, LOC107830294, LOC107829818, LOC107784904, LOC107781970, LOC107829733, LOC107792862, LOC107819669, LOC107766275, LOC107807997, LOC107831951, LOC107774698, LOC107813566, LOC107782316, LOC107786652, LOC107805846, LOC107778200, LOC107809802, LOC107774066, LOC107770166, LOC107828734, LOC107793311, LOC107784387, LOC107766229,
LOC107816438, LOC107832574, LOC107829407, LOC107806007, LOC107829149, LOC107783435, LOC107809571, LOC107789434, LOC107823039, LOC107822520, LOC107790316, LOC107826069, LOC107830637, LOC107781099, LOC107812156, LOC107807898, LOC107818940, LOC107760145, LOC107802229, LOC107763863, LOC107776003, LOC107773770, LOC107812253, LOC107796099, LOC107795186,
LOC107759352, LOC107803599, LOC107811101, LOC107762413, LOC107823909, LOC107778897, LOC107787777, LOC107771574, LOC107786383, LOC107793519, LOC107826472, LOC107765672, LOC107774463, LOC107776371, LOC107832489, LOC107782610, LOC107783730, LOC107780462, LOC107795665, LOC107763351, LOC107799939, LOC107786488, LOC107773142, LOC107832709, LOC107819154,
LOC107777228, LOC107763612, LOC107787516, LOC107791862, LOC107799402, LOC107827207, LOC107790011, LOC107799249, LOC107786380, LOC107830554, LOC107774534, LOC107778710, LOC107800510, LOC107823110, LOC107818022, LOC107798755, LOC107774833, LOC107791454, LOC107808468, LOC107808480, LOC107831253, LOC107815227, LOC107782676, LOC107820590, LOC107774033,
LOC107795135, LOC107783548, LOC107826383, LOC107810112, LOC107781055, LOC107793968, LOC107804003, LOC107759237, LOC107795646, LOC107780655, LOC107811231, LOC107821313, LOC107781134, LOC107803540, LOC107802221, LOC107815563, LOC107810443, LOC107770649, LOC107805752, LOC107825789, LOC107766921, LOC107822620, LOC107813885, LOC107832450, LOC107796077,
LOC107773948, LOC107799486, LOC107775921, LOC107811315, LOC107832131, LOC107807837, LOC107774855, LOC107810463, LOC107785727, LOC107791306, LOC107776568, LOC107793659, LOC107825231, LOC107766866, LOC107802982, LOC107788457, LOC107799239, LOC107763664, LOC107778905, LOC107774269, LOC107826358, LOC107796808, LOC107828544, LOC107771322, LOC107806201,
LOC107782459, LOC107769817, LOC107830163, LOC107791544, LOC107772209, LOC107819215, LOC107765398, LOC107796326, LOC107796137, LOC107826871, LOC107828695, LOC107773632, LOC107811100, LOC107760399, LOC107790910, LOC107781870, LOC107777840, LOC107764646, LOC107788490, LOC107824717, LOC107810356, LOC107811218, LOC107812875, LOC107815326, LOC107769239,
LOC107814030, LOC107775238, LOC107794540, LOC107804593, LOC107772324, LOC107786655, LOC107814536, LOC107762560, LOC107783898, LOC107811880, LOC107800691, LOC107796706, LOC107816096, LOC107791660, LOC107811009, LOC107769974, LOC107767162, LOC107761826, LOC107804221, LOC107772326, LOC107764820, LOC107787912, LOC107784698, LOC107800707, LOC107777179,
LOC107785280, LOC107769385, LOC107824290, LOC107772887, LOC107819417, LOC107766766, LOC107789174, LOC107764555, LOC107781746, LOC107810828, LOC107829826, LOC107801695, LOC107790899, LOC107766274, LOC107785132, LOC107767905, LOC107819301, LOC107786654, LOC107812184, LOC107829724, LOC107762124, LOC107768133, LOC107798311, LOC107804020, LOC107826934,
LOC107800786, LOC107827507, LOC107794080, LOC107768821, LOC107775636, LOC107831829, LOC107761369, LOC107806523, LOC107761502, LOC107765667, LOC107761067, LOC107783095, LOC107789253, LOC107793420, LOC107774630, LOC107823402, LOC107800213, LOC107799470, LOC107828696, LOC107819962, LOC107762505, LOC107816178, LOC107775997, LOC107782515, LOC107810972,
LOC107822267, LOC107768410, LOC107792259, LOC107824626, LOC107820158, LOC107813669, LOC107771323, LOC107832609, LOC107763939, LOC107815980, LOC107768247, LOC107782341, LOC107783161, LOC107790379, LOC107770564, LOC107799392, LOC107769716, LOC107782612, LOC107811369, LOC107777566, LOC107793118, LOC107763138, LOC107806099, LOC107816504, LOC107824430,
LOC107779622, LOC107783092, LOC107770277, LOC107798744, LOC107795182, LOC107829532, LOC107829799, LOC107816681, LOC107809183, LOC107803885, LOC107814524, LOC107779413, LOC107775846, LOC107803255, LOC107814755, LOC107782601, LOC107794577, LOC107809770, LOC107814192, LOC107763990, LOC107769101, LOC107787083, LOC107828700, LOC107822791, LOC107821199,
LOC107813833, LOC107785499, LOC107775694, LOC107761058, LOC107798936, LOC107820424, LOC107832173, LOC107794615, LOC107819065, LOC107778886, LOC107813911, LOC107768241, LOC107791357, LOC107797276, LOC107763599, LOC107793802, LOC107826426, LOC107784041, LOC107803110, LOC107806580, LOC107804749, LOC107829368, LOC107760240, LOC107821836, LOC107831168,
LOC107761986, LOC107767490, LOC107769002, LOC107776186, LOC107807280, LOC107806993, LOC107766505, LOC107793699, LOC107776903, LOC107832023, LOC107763390, LOC107764084, LOC107822107, LOC107794559, LOC107780389, LOC107812273, LOC107762516, LOC107795827, LOC107776091, LOC107791799, LOC107826444, LOC107795540, LOC107786524, LOC107806484, LOC107829364,
LOC107798075, LOC107768982, LOC107777972, LOC107808658, LOC107770051, LOC107811653, LOC107780978, LOC107764725, LOC107766457, LOC107827897, LOC107808501, LOC107824961, LOC107787544, LOC107814436, LOC107804485, LOC107795594, LOC107815130, LOC107778129, LOC107826884, LOC107774137, LOC107817212, LOC107760967, LOC107763349, LOC107761978, LOC107812572,
LOC107798027, LOC107768732, LOC107759614, LOC107789623, LOC107792845, LOC107791088, LOC107830285, LOC107790187, LOC107775132, LOC107789777, LOC107778461, LOC107758917, LOC107814955, LOC107785006, LOC107769439, LOC107800419, LOC107769913, LOC107765778, LOC107770853, LOC107762401, LOC107768980, LOC107791623, LOC107781560, LOC107781734, LOC107771404,
LOC107800166, LOC107782391, LOC107810247, LOC107826336, LOC107818765, LOC107825149, LOC107822217, LOC107828124, LOC107763970, LOC107786399, LOC107770555, LOC107812300, LOC107813637, LOC107764540, LOC107767713, LOC107761593, LOC107799409, LOC107804458, LOC107825337, LOC107797573, LOC107770595, LOC107788355, LOC107801982, LOC107779907, LOC107769559,
LOC107788613, trnL, LOC107798826, LOC107775944, LOC107787782, LOC107801662, LOC107787637, LOC107811066, LOC107758957, LOC107812263, LOC107814017, LOC107809332, LOC107787945, LOC107776077, LOC107790721, LOC107800862, LOC107781684, LOC107762304, LOC107779543, LOC107823679, LOC107787389, LOC107803835, LOC107785297, LOC107762237, LOC107782507,
LOC107822004, LOC107799280, LOC107804322, LOC107827325, LOC107797919, LOC107771012, LOC107779396, LOC107824105, LOC107784225, LOC107790466, LOC107812746, LOC107767462, LOC107773200, LOC107802448, LOC107765429, LOC107824659, LOC107823353, LOC107823937, LOC107831202, LOC107767537, LOC107825596, LOC107821391, LOC107760006, LOC107762148, LOC107821342,
LOC107826413, LOC107773213, LOC107773882, LOC107790563, LOC107787346, LOC107818590, LOC107810355, LOC107759185, LOC107814426, LOC107778877, LOC107827138, LOC107759260, LOC107763058, LOC107776682, LOC107786486, LOC107819307, LOC107792994, LOC107816033, LOC107804000, LOC107784218, LOC107802808, LOC107801802, LOC107800978, LOC107791329, LOC107789194,
LOC107771977, LOC107827892, LOC107805678, LOC107818118, LOC107770202, LOC107784584, LOC107792079, LOC107832805, LOC107760516, LOC107770310, LOC107821797, LOC107795281, LOC107828524, LOC107804841, LOC107805574, LOC107820934, LOC107782579, LOC107762905, TRNAQ-UUG, LOC107791025, LOC107784889, LOC107799241, LOC107832480, LOC107768411, LOC107809501,
LOC107810166, LOC107817474, LOC107792524, LOC107788893, LOC107784716, LOC107821434, LOC107761379, LOC107812254, LOC107763008, LOC107822432, LOC107782901, LOC107766434, LOC107816261, LOC107804795, LOC107783672, LOC107818731, LOC107822936, LOC107798873, LOC107827852, LOC107809045, LOC107763782, LOC107808736, LOC107768314, LOC107807204, LOC107789809,
LOC107780388, LOC107777506, LOC107774666, LOC107828710, LOC107766237, LOC107822978, LOC107824415, LOC107813331, LOC107806011, LOC107812309, LOC107789528, LOC107815298, LOC107776783, LOC107792512, LOC107815120, LOC107809997, LOC107821284, LOC107790124, LOC107800839, LOC107781472, LOC107761207, LOC107806920, LOC107812026, LOC107760450, LOC107789226,
LOC107786428, LOC107780280, LOC107803088, LOC107806918, LOC107774839, LOC107830226, LOC107797048, LOC107766631, LOC107783676, LOC107827700, LOC107778989, LOC107770779, LOC107791331, LOC107802204, LOC107812488, LOC107802400, LOC107797865, LOC107763121, LOC107806280, LOC107822120, LOC107813250, LOC107824111, LOC107808923, LOC107827815, LOC107793277,
LOC107768462, LOC107819035, LOC107792301, LOC107759337, LOC107795291, LOC107812975, LOC107766767, LOC107786180, LOC107802359, LOC107802091, LOC107793641, LOC107780799, LOC107765959, LOC107830803, LOC107808798, TRNAA-UGC, LOC107823145, LOC107778398, LOC107787327, LOC107787225, LOC107784754, LOC107809213, LOC107785660, LOC107822362, LOC107819270,
LOC107830331, LOC107812619, LOC107776592, LOC107770362, LOC107816462, LOC107821623, LOC107819993, LOC107784929, LOC107772020, LOC107809142, LOC107795627, LOC107771496, LOC107832353, LOC107766331, LOC107778639, LOC107770151, LOC107810093, LOC107805811, LOC107776707, LOC107783767, LOC107782193, LOC107824462, LOC107804037, LOC107760278, LOC107818672,
LOC107800239, LOC107810959, LOC107775509, LOC107788712, orf109b, LOC107801899, LOC107799675, LOC107795968, LOC107805192, LOC107819244, LOC107821149, LOC107786068, LOC107767249, LOC107801242, LOC107806081, LOC107760610, LOC107761860, LOC107805395, LOC107782201, LOC107792953, LOC107821409, LOC107769056, LOC107782049, LOC107770787, LOC107776459,
LOC107823724, LOC107800183, LOC107807693, LOC107820860, LOC107826835, LOC107765173, LOC107809703, LOC107816169, LOC107813228, LOC107818828, LOC107794249, LOC107827127, LOC107761856, LOC107775555, LOC107788842, LOC107811648, LOC107797406, LOC107814607, LOC107816703, LOC107781647, LOC107823530, LOC107761729, LOC107771803, LOC107814712, LOC107780238,
LOC107827265, LOC107787657, LOC107785446, LOC107761964, LOC107772609, LOC107782068, LOC107792911, LOC107791646, LOC107775524, LOC107820353, LOC107820022, LOC107762753, LOC107823548, LOC107787647, LOC107814537, LOC107781859, LOC107819846, LOC107826390, LOC107780276, LOC107790682, LOC107830230, LOC107807071, LOC107782717, LOC107819803, LOC107787040,
LOC107784546, LOC107784674, LOC107801374, LOC107807620, LOC107806786, LOC107788172, LOC107788015, LOC107785084, LOC107827359, LOC107803879, LOC107794285, LOC107803261, LOC107807784, LOC107827987, LOC107829713, LOC107818856, LOC107782310, LOC107777094, LOC107769111, LOC107792808, LOC107762646, LOC107821049, LOC107806283, LOC107761113, LOC107793988,
LOC107772012, LOC107800018, LOC107788543, LOC107826440, LOC107762960, LOC107785820, LOC107766902, LOC107776075, LOC107777938, LOC107774606, LOC107820419, LOC107780918, LOC107817162, LOC107779358, LOC107828066, LOC107799308, LOC107784669, LOC107777193, LOC107817423, LOC107787233, LOC107794956, LOC107809245, LOC107761921, LOC107791836, LOC107829254,
LOC107819612, LOC107809020, LOC107790278, LOC107806079, LOC107812482, LOC107821045, LOC107765275, LOC107765287, LOC107801111, LOC107769073, LOC107785659, LOC107802403, LOC107807740, LOC107793964, LOC107798931, LOC107797167, LOC107766128, LOC107807393, LOC107782208, LOC107785631, LOC107771449, LOC107787774, LOC107782389, LOC107771049, LOC107827193,
LOC107813610, LOC107769022, LOC107793119, LOC107808791, LOC107769508, LOC107780385, LOC107814655, LOC107781437, LOC107804951, LOC107767967, LOC107798944, LOC107831779, LOC107799069, LOC107797985, LOC107766793, LOC107791905, LOC107815016, LOC107793677, LOC107774572, LOC107801405, LOC107792388, LOC107791776, LOC107819172, LOC107815990, LOC107800410,
LOC107770683, LOC107793993, LOC107832301, LOC107786875, LOC107805553, LOC107797409, LOC107768775, LOC107802518, LOC107767550, LOC107827177, LOC107774880, LOC107782246, LOC107815323, LOC107770354, LOC107810377, LOC107781832, LOC107829189, LOC107819043, LOC107815912, LOC107782883, LOC107796653, LOC107809452, LOC107808064, LOC107789731, LOC107792674,
LOC107788514, LOC107830361, LOC107827101, LOC107807346, LOC107821443, LOC107831383, LOC107812664, LOC107776474, LOC107777629, LOC107819928, LOC107787551, LOC107775942, LOC107782638, LOC107796272, LOC107804940, LOC107827794, LOC107798156, LOC107764776, LOC107790030, LOC107826665, LOC107772024, LOC107792396, LOC107763937, LOC107832552, LOC107807228,
LOC107782590, LOC107812597, LOC107770745, LOC107829676, LOC107764380, LOC107828601, LOC107816928, LOC107801398, LOC107777437, LOC107776314, LOC107791939, LOC107819621, LOC107796991, LOC107831003, LOC107812167, LOC107797578, LOC107805855, LOC107805175, LOC107832840, LOC107795155, LOC107824849, LOC107771734, LOC107827527, LOC107819633, LOC107800828,
LOC107782880, LOC107770366, LOC107819853, LOC107788653, LOC107821061, LOC107765762, LOC107767020, LOC107813896, LOC107803185, LOC107760850, LOC107818485, LOC107787635, LOC107821441, LOC107816142, LOC107785199, LOC107787930, LOC107778737, LOC107816922, LOC107798519, LOC107783266, LOC107829915, LOC107793526, LOC107811396, LOC107791678, LOC107786715,
LOC107771834, LOC107815197, LOC107780697, LOC107790171, LOC107824295, LOC107798267, LOC107779268, LOC107802689, LOC107786709, LOC107829359, LOC107810400, LOC107807223, LOC107776195, LOC107797466, LOC107808035, LOC107785520, LOC107775212, LOC107759153, LOC107815038, LOC107802853, LOC107824096, LOC107820664, LOC107797299, LOC107792509, LOC107807545,
LOC107792142, LOC107788877, LOC107789428, LOC107816056, LOC107821025, LOC107788385, LOC107759492, LOC107825911, LOC107782030, LOC107804335, LOC107793811, LOC107779402, LOC107774904, LOC107762564, LOC107758986, LOC107767949, LOC107797906, LOC107815597, LOC107809168, LOC107784093, LOC107815952, LOC107820187, LOC107762146, LOC107811858, LOC107814647,
LOC107760405, LOC107780106, LOC107828529, LOC107788728, LOC107764897, LOC107828276, LOC107796374, LOC107812053, LOC107775336, LOC107781289, LOC107808323, LOC107781781, LOC107783974, LOC107783286, LOC107810252, LOC107771145, LOC107780492, LOC107769116, LOC107821161, LOC107768158, LOC107785673, LOC107800389, LOC107808437, LOC107789873, LOC107785257,
LOC107829760, LOC107768398, LOC107765978, LOC107829071, LOC107794965, LOC107797789, LOC107764718, LOC107795708, LOC107782863, LOC107808700, LOC107832233, LOC107779833, LOC107818335, LOC107832681, LOC107759739, LOC107823266, LOC107790025, LOC107820521, LOC107818551, LOC107827736, LOC107815705, LOC107801293, LOC107781932, LOC107789668, LOC107760482,
LOC107788574, LOC107815283, LOC107763070, LOC107805732, LOC107807235, LOC107790879, LOC107810234, LOC107791037, LOC107826130, LOC107816280, LOC107780025, LOC107765683, LOC107770869, LOC107803975, LOC107829117, LOC107785706, LOC107825063, LOC107816913, LOC107825355, LOC107774989, LOC107824432, LOC107816315, LOC107781770, LOC107760770, LOC107809986,
LOC107811461, LOC107776009, LOC107804443, LOC107793603, LOC107799412, LOC107806135, LOC107831920, LOC107821754, LOC107782913, LOC107811343, LOC107794298, LOC107798353, LOC107775446, LOC107792574, LOC107830317, LOC107765328, LOC107816448, LOC107795630, LOC107819493, LOC107822608, LOC107765600, LOC107761570, LOC107766413, LOC107787282, LOC107828671,
LOC107797189, LOC107809215, LOC107778079, LOC107829954, LOC107804818, LOC107831948, LOC107813621, LOC107830323, LOC107799963, LOC107772506, LOC107774355, LOC107797765, LOC107792422, LOC107821075, LOC107828579, LOC107785477, LOC107775142, LOC107796120, LOC107783769, LOC107822774, LOC107802924, LOC107825749, LOC107825327, LOC107772235, LOC107796381,
LOC107813870, LOC107791240, LOC107812197, LOC107765229, LOC107790274, LOC107812402, LOC107774417, LOC107792826, LOC107782150, LOC107763301, LOC107828215, LOC107824364, LOC107786065, LOC107765511, LOC107816793, LOC107830655, LOC107790012, LOC107806598, LOC107783949, LOC107797127, LOC107789437, LOC107817775, LOC107822669, LOC107805523, LOC107776322,
LOC107811537, LOC107762023, LOC107800281, LOC107789680, LOC107783242, LOC107802793, LOC107791570, LOC107763168, LOC107818945, LOC107816661, LOC107817204, LOC107799143, LOC107774876, LOC107822057, LOC107787520, LOC107767125, LOC107763113, LOC107760219, LOC107798152, LOC107809837, LOC107824233, LOC107788239, LOC107815306, LOC107775827, LOC107798663,
LOC107829498, LOC107818696, LOC107825216, LOC107829720, LOC107780821, LOC107780291, LOC107824429, LOC107777862, LOC107786192, LOC107794958, LOC107763114, LOC107828315, LOC107768497, LOC107767064, LOC107816821, LOC107760445, LOC107768172, LOC107827257, LOC107799116, LOC107806955, LOC107820949, LOC107777994, LOC107789240, TRNAP-AGG, LOC107780737,
LOC107803647, LOC107797974, LOC107825929, LOC107812020, LOC107780722, LOC107770662, LOC107810062, LOC107788292, LOC107765142, LOC107799597, LOC107799324, LOC107816053, LOC107764955, LOC107815036, LOC107807049, LOC107793578, LOC107771524, LOC107822433, LOC107813782, LOC107763063, LOC107809904, LOC107810625, LOC107810034, LOC107776217, LOC107786328,
LOC107785823, LOC107814414, LOC107792435, LOC107782685, TRNAV-AAC, LOC107823690, LOC107808050, LOC107793376, LOC107764946, LOC107816849, LOC107779165, LOC107832156, LOC107784524, LOC107770439, LOC107809327, LOC107813247, LOC107803976, LOC107807427, LOC107810785, LOC107816065, LOC107768123, LOC107768305, LOC107787463, LOC107774671, LOC107813521,
LOC107765158, LOC107781396, LOC107768907, LOC107786452, LOC107788810, LOC107767603, LOC107778459, LOC107796333, LOC107789355, LOC107820076, LOC107817807, LOC107789702, LOC107809229, LOC107823997, LOC107813246, LOC107797314, LOC107829290, LOC107818947, LOC107766658, LOC107786275, LOC107832251, LOC107825165, LOC107818213, LOC107809508, LOC107800580
